Pathway: Purine metabolism - Microbacterium phosphatis
KEGG pathway mphs00230
Organism: Microbacterium phosphatis (Prokaryotes > Bacteria > Actinomycetota > Microbacterium)
Genes are placed on KEGG's reference pathway by orthology. The organism may not use every step.
Only part of this genome's gene assignments is listed here.
Class: Metabolism > Nucleotide metabolism

Reactions
* 5'-Phosphoribosyl-N-formylglycinamide => 2-(Formamido)-N1-(5'-phosphoribosyl)acetamidine. ATP + 5'-Phosphoribosyl-N-formylglycinamide + L-Glutamine + H2O <=> ADP + Orthophosphate + 2-(Formamido)-N1-(5'-phosphoribosyl)acetamidine + L-Glutamate (R04463, EC 6.3.5.3). Catalysed by phosphoribosylformylglycinamidine synthase subunit PurL: purL (ACOKGD_00965).
* 2-(Formamido)-N1-(5'-phosphoribosyl)acetamidine => Aminoimidazole ribotide. ATP + 2-(Formamido)-N1-(5'-phosphoribosyl)acetamidine <=> ADP + Orthophosphate + Aminoimidazole ribotide (R04208, EC 6.3.3.1). Catalysed by phosphoribosylformylglycinamidine cyclo-ligase: purM (ACOKGD_01920).
* Xanthosine 5'-phosphate => GMP. ATP + Xanthosine 5'-phosphate + Ammonia <=> AMP + Diphosphate + GMP (R01230, EC 6.3.5.2). Catalysed by GMP synthase (glutamine-hydrolysing): guaA (ACOKGD_12750).
* Xanthosine 5'-phosphate => GMP. ATP + Xanthosine 5'-phosphate + L-Glutamine + H2O <=> AMP + Diphosphate + GMP + L-Glutamate (R01231, EC 6.3.5.2). Catalysed by GMP synthase (glutamine-hydrolysing): guaA.
* Hypoxanthine => IMP. IMP + Diphosphate <=> Hypoxanthine + 5-Phospho-alpha-D-ribose 1-diphosphate (R01132, EC 2.4.2.8). Catalysed by hypoxanthine phosphoribosyltransferase: hpt (ACOKGD_02185).
* Xanthine => Xanthosine 5'-phosphate. Xanthosine 5'-phosphate + Diphosphate <=> Xanthine + 5-Phospho-alpha-D-ribose 1-diphosphate (R02142, EC 2.4.2.8). Catalysed by hypoxanthine phosphoribosyltransferase: hpt.
* ADP => dADP. dADP + Thioredoxin disulfide + H2O <=> Thioredoxin + ADP (R02017, EC 1.17.4.1). Catalysed by ribonucleoside-diphosphate reductase alpha chain: nrdE (ACOKGD_11610); ribonucleoside-diphosphate reductase beta chain: nrdF (ACOKGD_11605).
* Guanine => GMP. GMP + Diphosphate <=> Guanine + 5-Phospho-alpha-D-ribose 1-diphosphate (R01229, EC 2.4.2.8). Catalysed by hypoxanthine phosphoribosyltransferase: hpt.
* GDP => dGDP. dGDP + Thioredoxin disulfide + H2O <=> GDP + Thioredoxin (R02019, EC 1.17.4.1). Catalysed by ribonucleoside-diphosphate reductase alpha chain: nrdE; ribonucleoside-diphosphate reductase beta chain: nrdF.
* alpha-D-Ribose 1-phosphate <=> D-Ribose 5-phosphate (R01057, EC 5.4.2.2). Catalysed by phosphoglucomutase: pgm (ACOKGD_14080).
* Sulfate => Adenylyl sulfate. ATP + Sulfate <=> Diphosphate + Adenylyl sulfate (R00529, EC 2.7.7.4). Catalysed by sulfate adenylyltransferase subunit 2: cysD (ACOKGD_08315).

Modules complete in this genome
* De novo purine biosynthesis, PRPP + glutamine => IMP (M00048)
